Organism: Beta vulgaris
Source: MapMan bin assignment (PLAZA 5.0)

Genes assigned to this bin (4):
EL10Ac2g02795 EL10Ac4g10143 EL10Ac2g04158 EL10Ac4g10142

MapMan bin: Protein modification > glycosylation > O-linked glycosylation > hydroxyproline O-linked glycosylation > hydroxyproline-O-arabinosyltransferase (HPAT)
Identifier: 18.1.2.1.1
Parent bin: Protein modification > glycosylation > O-linked glycosylation > hydroxyproline O-linked glycosylation
